Gluconeogenesis in Schleiferia thermophila

Class: Carbohydrate biosynthesis. Proteins placed by automatic annotation (unreviewed entries).

Member: phosphoenolpyruvate carboxykinase (GTP) (EC 4.1.1.32). Genes: pckG (DES35_10144, A0A369ABH1)
  oxaloacetate + GTP = phosphoenolpyruvate + GDP + CO2 [RHEA:10388]
Member: glucose-6-phosphate isomerase (EC 5.3.1.9). Genes: pgi (DES35_102328, A0A369A3I0)
  alpha-D-glucose 6-phosphate = beta-D-fructose 6-phosphate [RHEA:11816]
Member: triose-phosphate isomerase (EC 5.3.1.1). Genes: tpiA (DES35_10737, A0A369A175)
  D-glyceraldehyde 3-phosphate = dihydroxyacetone phosphate [RHEA:18585]
